phaeogem Chrysoparadoxa australica: protocatechuate degradation I (meta-cleavage pathway)
Organism: Chrysoparadoxa australica
4 reactions and 7 genes.

1. 2-oxo-2H-pyran-4,6-dicarboxylate lactonohydrolase (RXN-2462)
   2-pyrone-4,6-dicarboxylate + H2O => (1E)-4-oxobut-1-ene-1,2,4-tricarboxylate + H+  (cytosol)
   Genes: C_australica_Contig_14861_1_1

2. 4-oxalomesaconate keto---enol-isomerase (RXN-9983)
   (1E)-4-oxobut-1-ene-1,2,4-tricarboxylate <=> (1E,3E)-4-hydroxybuta-1,3-diene-1,2,4-tricarboxylate  (cytosol)

3. 4-Hydroxy-4-carboxymethyl-2-oxoglutarate pyruvate-lyase (RXN-2464)
   2-hydroxy-4-oxobutane-1,2,4-tricarboxylate <=> pyruvate + oxaloacetate  (cytosol)
   Genes: (C_australica_Contig_3100_2_1) or (C_australica_Contig_6814_1_1)

4. Oxaloacetate carboxy-lyase (OXALODECARB-RXN)
   oxaloacetate + H+ => pyruvate + CO2  (cytosol)
   Genes: (C_australica_Contig_6042_1_1) or (C_australica_Contig_19273_1_1) or (C_australica_Contig_18382_1_1) or (C_australica_Contig_13614_1_1)